Na+-translocating NADH dehydrogenase in Paraneptunicella aestuarii NBU2194

Genome GCF_019900845.1 (Gammaproteobacteria); 7 of 7 orthologous groups present.

- NqrA, Na+-transporting NADH:ubiquinone oxidoreductase, subunit NqrA (COG1726; EC 7.2.1.1): KIH87_RS04170 (WP_232360280.1, 446 aa)
- NqrB, Na+-transporting NADH:ubiquinone oxidoreductase, subunit NqrB (COG1805; EC 7.2.1.1): KIH87_RS04175 (WP_232360281.1, 402 aa)
- NqrC, Na+-transporting NADH:ubiquinone oxidoreductase, subunit NqrC (COG2869; EC 7.2.1.1): KIH87_RS04180 (WP_232360282.1, 251 aa)
- NqrD, Na+-transporting NADH:ubiquinone oxidoreductase, subunit NqrD (COG1347; EC 7.2.1.1): KIH87_RS04185 (WP_232360283.1, 211 aa)
- NqrE, Na+-transporting NADH:ubiquinone oxidoreductase, subunit NqrE (COG2209; EC 7.2.1.1): KIH87_RS04190 (WP_232360284.1, 202 aa)
- NqrF, Na+-transporting NADH:ubiquinone oxidoreductase, subunit NqrF (COG2871; EC 7.2.1.1): KIH87_RS04195 (WP_232360285.1, 410 aa)
- NqrM, Na+-NQR maturation protein NqrM (COG2991): KIH87_RS04200 (WP_232360286.1, 77 aa)
